One subsystem of EMBL GEMs Pyrinomonas methylaliphatogenes type strain K22, a genome-scale metabolic model of Pyrinomonas methylaliphatogenes type strain K22: 3 reactions and 2 genes.
The model file names no subsystems; reactions are grouped by the subsystem or pathway that their identifiers have in BiGG, VMH, KEGG or MetaCyc, so a group may be only a fragment of its pathway.

1. Galactose 1 phosphate uridylyltransferase, EC 2.7.7.64
   Alpha-D-Galactose 1-phosphate + H+ + UTP <-> Diphosphate + UDPgalactose  (cytosol)
   Genes: WP_041974719.1

2. Beta-glucuronidase (tryptophanyl)
   H2O + Tryptophanyl-beta-D-glucuronide -> D-Glucuronate + H+ + L-Tryptophan  (cytosol)
   Genes: WP_041975180.1

3. Glucuronosyltransferase (tryptophanyl)
   L-Tryptophan + UDP-D-glucuronate <-> UDP + Tryptophanyl-beta-D-glucuronide  (cytosol)

Genes: WP_041974719.1, WP_041975180.1

Subsystem: Galactose metabolism